FMN biosynthesis in Lonsdalea quercina

Class: Cofactor biosynthesis. Proteins placed by automatic annotation (unreviewed entries).

Sub-pathway: FMN from riboflavin (ATP route)
Step 1 of 1: riboflavin kinase (EC 2.7.1.26); FAD synthase (EC 2.7.7.2). Genes: SAMN02982996_01597 (A0A1H4B0J3)
  riboflavin + ATP = FMN + ADP + H(+) [RHEA:14357]
  FMN + ATP + H(+) = FAD + diphosphate [RHEA:17237]
